Biotin metabolism - Photorhabdus asymbiotica
KEGG pathway pay00780
Organism: Photorhabdus asymbiotica (Prokaryotes > Bacteria > Enterobacteria > Photorhabdus)
The steps and any description are KEGG's general ones. This genome's genes are matched to them by orthology.
Class: Metabolism > Metabolism of cofactors and vitamins

[Pimeloyl-ACP biosynthesis, BioC-BioH pathway, malonyl-ACP => pimeloyl-ACP (module M00572, complete in this genome)]
1) Malonyl-[acyl-carrier protein] => Malonyl-[acp] methyl ester. S-Adenosyl-L-methionine + Malonyl-[acyl-carrier protein] <=> S-Adenosyl-L-homocysteine + Malonyl-[acp] methyl ester (R09543, EC 2.1.1.197). Catalysed by malonyl-CoA O-methyltransferase: bioC (PAU_02938).
2) Malonyl-[acp] methyl ester => 3-Ketoglutaryl-[acp] methyl ester. Malonyl-[acp] methyl ester + Malonyl-[acyl-carrier protein] <=> 3-Ketoglutaryl-[acp] methyl ester + CO2 + Acyl-carrier protein (R10115, EC 2.3.1.179, 2.3.1.41). Catalysed by 3-oxoacyl-[acyl-carrier-protein] synthase I: fabB (PAU_01438); 3-oxoacyl-[acyl-carrier-protein] synthase II: fabF (PAU_04156), fabF (PAU_01706), PAU_02671.
3) 3-Ketoglutaryl-[acp] methyl ester => 3-Hydroxyglutaryl-[acp] methyl ester. 3-Ketoglutaryl-[acp] methyl ester + NADPH + H+ <=> 3-Hydroxyglutaryl-[acp] methyl ester + NADP+ (R10116, EC 1.1.1.100). Catalysed by 3-oxoacyl-[acyl-carrier protein] reductase: fabG (PAU_04158), PAU_02901, fabG (PAU_01704), PAU_03776, PAU_02257.
4) 3-Hydroxyglutaryl-[acp] methyl ester => Enoylglutaryl-[acp] methyl ester. 3-Hydroxyglutaryl-[acp] methyl ester <=> Enoylglutaryl-[acp] methyl ester + H2O (R10117, EC 4.2.1.59). Catalysed by 3-hydroxyacyl-[acyl-carrier-protein] dehydratase: fabZ (PAU_00655).
5) Enoylglutaryl-[acp] methyl ester => Glutaryl-[acp] methyl ester. Enoylglutaryl-[acp] methyl ester + NADPH + H+ <=> Glutaryl-[acp] methyl ester + NADP+ (R10118, EC 1.3.1.10). Catalysed by enoyl-[acyl-carrier protein] reductase I: fabI (PAU_01942).
6) Glutaryl-[acp] methyl ester => 3-Ketopimeloyl-[acp] methyl ester. Glutaryl-[acp] methyl ester + Malonyl-[acyl-carrier protein] <=> 3-Ketopimeloyl-[acp] methyl ester + CO2 + Acyl-carrier protein (R10119, EC 2.3.1.179, 2.3.1.41). Catalysed by 3-oxoacyl-[acyl-carrier-protein] synthase I: fabB; 3-oxoacyl-[acyl-carrier-protein] synthase II: fabF, PAU_02671.
7) 3-Ketopimeloyl-[acp] methyl ester => 3-Hydroxypimeloyl-[acp] methyl ester. 3-Ketopimeloyl-[acp] methyl ester + NADPH + H+ <=> 3-Hydroxypimeloyl-[acp] methyl ester + NADP+ (R10120, EC 1.1.1.100). Catalysed by 3-oxoacyl-[acyl-carrier protein] reductase: fabG, PAU_02901, PAU_03776, PAU_02257.
8) 3-Hydroxypimeloyl-[acp] methyl ester => Enoylpimeloyl-[acp] methyl ester. 3-Hydroxypimeloyl-[acp] methyl ester <=> Enoylpimeloyl-[acp] methyl ester + H2O (R10121, EC 4.2.1.59). Catalysed by 3-hydroxyacyl-[acyl-carrier-protein] dehydratase: fabZ.
9) Enoylpimeloyl-[acp] methyl ester => Pimeloyl-[acyl-carrier protein] methyl ester. Enoylpimeloyl-[acp] methyl ester + NADPH + H+ <=> Pimeloyl-[acyl-carrier protein] methyl ester + NADP+ (R10122, EC 1.3.1.10). Catalysed by enoyl-[acyl-carrier protein] reductase I: fabI.
10) Pimeloyl-[acyl-carrier protein] methyl ester => Pimeloyl-[acyl-carrier protein]. Pimeloyl-[acyl-carrier protein] methyl ester + H2O <=> Pimeloyl-[acyl-carrier protein] + Methanol (R09725, EC 3.1.1.85). Catalysed by pimeloyl-[acyl-carrier protein] methyl ester esterase: bioH (PAU_00148).

[Biotin biosynthesis, pimeloyl-ACP/CoA => biotin (module M00123, complete in this genome)]
1) Pimeloyl-[acyl-carrier protein] => 8-Amino-7-oxononanoate. Pimeloyl-[acyl-carrier protein] + L-Alanine <=> 8-Amino-7-oxononanoate + Acyl-carrier protein + CO2 (R10124, EC 2.3.1.47). Catalysed by 8-amino-7-oxononanoate synthase: bioF (PAU_02939), PAU_01182.
2) New starting compound: Pimeloyl-CoA => 8-Amino-7-oxononanoate. Pimeloyl-CoA + L-Alanine <=> 8-Amino-7-oxononanoate + CoA + CO2 (R03210, EC 2.3.1.47). Catalysed by 8-amino-7-oxononanoate synthase: bioF, PAU_01182.
3) 8-Amino-7-oxononanoate => 7,8-Diaminononanoate. S-Adenosyl-L-methionine + 8-Amino-7-oxononanoate <=> S-Adenosyl-4-methylthio-2-oxobutanoate + 7,8-Diaminononanoate (R03231, EC 2.6.1.62). Catalysed by adenosylmethionine---8-amino-7-oxononanoate aminotransferase: bioA (PAU_02941).
4) 7,8-Diaminononanoate => Dethiobiotin. ATP + 7,8-Diaminononanoate + CO2 <=> ADP + Orthophosphate + Dethiobiotin (R03182, EC 6.3.3.3). Catalysed by dethiobiotin synthetase: ynfK (PAU_02183), bioD (PAU_02937).
5) Dethiobiotin => Biotin. Dethiobiotin + Sulfur donor + 2 S-Adenosyl-L-methionine + 2 e- + 2 H+ <=> Biotin + 2 L-Methionine + 2 5'-Deoxyadenosine (R01078, EC 2.8.1.6). Catalysed by biotin synthase: bioB (PAU_02940).

[Further reactions]
* 8-Amino-7-(carboxyamino)nonanoate => Dethiobiotin. 8-Amino-7-(carboxyamino)nonanoate + ATP <=> Dethiobiotin + ADP + Orthophosphate (R12934, EC 6.3.3.3). Catalysed by dethiobiotin synthetase: ynfK, bioD.
* Biotin => Biotinyl-5'-AMP. ATP + Biotin <=> Diphosphate + Biotinyl-5'-AMP (R01074, EC 6.3.4.15). Catalysed by BirA family transcriptional regulator, biotin operon repressor / biotin---[acetyl-CoA-carboxylase] ligase: birA (PAU_04224).
* Biotinyl-5'-AMP => Holo-[carboxylase]. Biotinyl-5'-AMP + Apo-[carboxylase] <=> AMP + Holo-[carboxylase] (R05145, EC 6.3.4.15). Catalysed by BirA family transcriptional regulator, biotin operon repressor / biotin---[acetyl-CoA-carboxylase] ligase: birA.

[Modules complete in this genome]
* Biotin biosynthesis, pimeloyl-ACP/CoA => biotin (M00123)
* Pimeloyl-ACP biosynthesis, BioC-BioH pathway, malonyl-ACP => pimeloyl-ACP (M00572)
